A KEGG organism pathway
Organism: Rhizobium phaseoli (Prokaryotes > Bacteria > Alphaproteobacteria > Rhizobium)
Genes are placed on KEGG's reference pathway by orthology. The organism may not use every step.

[Reactions]
  1-Hydroxymethylnaphthalene => 1-Naphthaldehyde. 1-Hydroxymethylnaphthalene + NAD+ <=> 1-Naphthaldehyde + NADH + H+ (R06917, EC 1.1.1.1). Catalysed by S-(hydroxymethyl)glutathione dehydrogenase / alcohol dehydrogenase: adhI-1 (AMC79_CH02366), adhI-2 (AMC79_PD00609); alcohol dehydrogenase, propanol-preferring: AMC79_PC00036, adhA (AMC79_PA00205).
  (2-Naphthyl)methanol => 2-Naphthaldehyde. (2-Naphthyl)methanol + NAD+ <=> 2-Naphthaldehyde + NADH + H+ (R06927, EC 1.1.1.1). Catalysed by S-(hydroxymethyl)glutathione dehydrogenase / alcohol dehydrogenase: adhI-1, adhI-2; alcohol dehydrogenase, propanol-preferring: AMC79_PC00036, adhA.

This pathway is Naphthalene degradation - Rhizobium phaseoli.
KEGG pathway rpha00626
Class: Metabolism > Xenobiotics biodegradation and metabolism
